# Wnt signaling pathway - Clupea harengus (Atlantic herring)
KEGG pathway char04310
Organism: Clupea harengus (Atlantic herring) (Eukaryotes > Animals > Fishes > other Teleostei)
Genes are placed on KEGG's reference pathway by orthology. The organism may not use every step.
Class: Environmental Information Processing > Signal transduction

## Interactions and regulation (reference wiring, genes placed by orthology)
  Key: -> activation, -| inhibition, => induced expression, =| repressed expression, --- binding, -+- dissociation, ..> indirect effect, -/- lost interaction, ... state change.
  rspo1/rspo2/rspo3 is linked to lgr4/lgr6/105910344 [LGR5] (relation type not given)
  rspo1/rspo2/rspo3 -| rnf43; znrf3
  znrf3 -| fzd3a group (fzd3a, fzd3b, fzd4, fzd8a, fzd6, fzd7b, fzd1, fzd10, fzd9a, fzd9b, 105895434 [FZD1_7])
  fzd3a group ..> 105906681 [DVL]
  105906681 [DVL] -| gsk3ba/105911913 [GSK3B]
  105906681 [DVL] --- csnk2a2a group (csnk2a2a, csnk2a1, csnk2b, 105895941 [CSNK2A], zgc:86598)
  gsk3ba/105911913 [GSK3B] --- gbp
  gsk3ba/105911913 [GSK3B] -| ctnnb1/105890386 [CTNNB1] (phosphorylation)
  gbp --- 105906681 [DVL]
  ctnnb1/105890386 [CTNNB1] -> tcf7 group (tcf7, tcf7l1b, tcf7l1a, tcf7l2, lef1)
  tcf7 group => myca/mycb; june/jun/105891385 [JUN]; ccnd1 group (ccnd1, ccnd2b, ccndx, ccnd3); ppardb/pparda
  rnf43 -| fzd3a group
  porcnl/105893660 [PORCN] -> wnt2 group (wnt2, wnt2bb, wnt2ba, wnt3, wnt3a, wnt4, wnt4b, wnt5a, wnt5b, wnt6b, wnt7ba, wnt7aa, wnt7bb, wnt7ab, wnt9b, wnt9a, wnt10b, wnt10a, wnt11f2, wnt11, wnt16, wnt1, 105907597 [WNT6])
  wnt2 group -> fzd3a group; lrp6/lrp5
  lrp6/lrp5 --- fzd3a group
  dand5 -| wnt2 group
  notum2/notum1a -| wnt2 group
  serpinf1 -| lrp6/lrp5
  sfrp1b group (sfrp1b, sfrp1a, sfrp2, frzb, sfrp5) -| wnt2 group; fzd3a group
  cxxc4 -| 105906681 [DVL]
  prkacab group (prkacab, prkacbb, prkacaa, prkacba) --- psen1
  prkacab group -| gsk3ba/105911913 [GSK3B]
  prkacab group phosphorylates ctnnb1/105890386 [CTNNB1]
  psen1 -> ctnnb1/105890386 [CTNNB1]
  csnk1a1 --- axin1 group (axin1, axin2, 105893690 [AXIN1], 105900210 [AXIN2]); ctnnb1/105890386 [CTNNB1]
  axin1 group --- csnk1e; 105906681 [DVL]; gsk3ba/105911913 [GSK3B]; apc2/apc; ctnnb1/105890386 [CTNNB1]
  apc2/apc --- ctnnb1/105890386 [CTNNB1]; 105906681 [DVL]
  lzts2b/lzts2a -| ctnnb1/105890386 [CTNNB1]
  map3k7 phosphorylates nlk2/nlk1
  nlk2/nlk1 -| tcf7 group (phosphorylation)
  chd8 -| ctnnb1/105890386 [CTNNB1]
  ruvbl1 --- tcf7 group; ctnnb1/105890386 [CTNNB1]
  smad10b group (smad10b, smad4b, smad10a, smad4a) -> tcf7 group
  ep300a/crebbpa/ep300b --- tcf7 group
  wif1 -| wnt2 group
  dkk1b/dkk1a -| lrp6/lrp5
  sost -| lrp6/lrp5
  bambia/bambib -> lrp6/lrp5; fzd3a group (binding/association)
  bambia/bambib -> 105906681 [DVL]
  105889421 [APCDD1]/105890143 [APCDD1] -| wnt2 group; lrp6/lrp5
  nkd2b/nkd1 -> 105906681 [DVL]
  nkd2b/nkd1 -| 105906681 [DVL]
  105906681 [DVL] ..> rac1a group (rac1a, rac2, rac3b, rac3a, 122130579 [RAC1])
  105906681 [DVL] --- vangl1/vangl2/105889412 [VANGL]; prickle3 group (prickle3, prickle2a, prickle1b, prickle1a, prickle2b)
  prickle3 group --- vangl1/vangl2/105889412 [VANGL]
  rac1a group -> mapk8b group (mapk8b, mapk8a, mapk9, mapk10, 105912369 [JNK])
  senp2 -| 105906681 [DVL]
  105906573 [TP53]/105906613 [TP53]/105907172 [TP53] ..> siah1
  siah1 --- cacybp; ctnnb1/105890386 [CTNNB1]
  cacybp --- skp1/105912995 [SKP1]
  skp1/105912995 [SKP1] --- tbl1xr1b/tbl1x/tbl1xr1a
  tbl1xr1b/tbl1x/tbl1xr1a --- apc2/apc
  tbl1xr1b/tbl1x/tbl1xr1a ubiquitinates ctnnb1/105890386 [CTNNB1]
  apc2/apc --- skp1/105912995 [SKP1]
  fbxw11a/105905987 [FBXW1_11] ubiquitinates ctnnb1/105890386 [CTNNB1]
  fbxw11a/105905987 [FBXW1_11] --- skp1/105912995 [SKP1]
  skp1/105912995 [SKP1] --- cul1b/cul1a
  cul1b/cul1a --- rbx1
  ctnnbip1 -| ctnnb1/105890386 [CTNNB1]
  mcc -| ccar2
  ccar2 -| sirt1
  sirt1 -| ctnnb1/105890386 [CTNNB1]
  sox17 -| tcf7 group
  ctbp1 group (ctbp1, ctbp2l, 105902259 [CTBP], 105906715 [CTBP], 105907421 [CTBP]) -| tcf7 group
  tle3a/tle3b -| tcf7 group
  ctnnd2a/ctnnd2b -| tcf7 group
  rhoac group (rhoac, rhoaa, rhoab, rhocb, rhoca, 105904931 [RHOA]) ..> mapk8b group
  rhoac group -+- daam2/daam1b/daam1a
  rhoac group -> rock2a/rock2b
  daam2/daam1b/daam1a --- 105906681 [DVL]
  wnt11f2/wnt11 -> fzd3a group
  fzd3a group --- gpc4; ror1/ror2; ryk
  invs --- 105906681 [DVL]
  wnt5a/wnt5b -> fzd3a group
  fzd3a group ..> plcb3 group (plcb3, plcb2, plcb1, plcb4a, plcb4b, plcb1l)
  plcb3 group is linked to camk2b2 group (camk2b2, camk2g1, camk2g2, camk2d2, camk2a, 105893860 [CAMK2], 105907237 [CAMK2]), ppp3ccb group (ppp3ccb, ppp3cca, ppp3ca, ppp3cb, ppp3r1b, ppp3r1a, 105895419 [PPP3C]) and prkcab group (prkcab, prkcaa, prkcba, prkcg, 105899995 [PRKCB]) via Calcium cation
  ppp3ccb group dephosphorylates nfatc1 group (nfatc1, nfatc2a, nfatc2b, nfatc3a, nfatc3b, nfatc4, 105905363 [NFATC1])

## Genes
  105893660: O-palmitoleoyl transferase [K00181; EC 2.3.1.250]
  porcnl (105898967): O-palmitoleoyl transferase [K00181; EC 2.3.1.250]
  wnt2 (105889709): wingless-type MMTV integration site family, member 2 [K00182]
  wnt2bb (105902211): wingless-type MMTV integration site family, member 2 [K00182]
  wnt2ba (105907639): wingless-type MMTV integration site family, member 2 [K00182]
  wnt3 (105888818): wingless-type MMTV integration site family, member 3 [K00312]
  wnt3a (105900539): wingless-type MMTV integration site family, member 3 [K00312]
  wnt4 (105895932): wingless-type MMTV integration site family, member 4 [K00408]
  wnt4b (105901609): wingless-type MMTV integration site family, member 4 [K00408]
  wnt5a (105898968): wingless-type MMTV integration site family, member 5 [K00444]
  wnt5b (105910477): wingless-type MMTV integration site family, member 5 [K00444]
  wnt6b (105902653): wingless-type MMTV integration site family, member 6 [K00445]
  105907597: wingless-type MMTV integration site family, member 6 [K00445]
  wnt7ba (105904088): wingless-type MMTV integration site family, member 7 [K00572]
  wnt7aa (105909861): wingless-type MMTV integration site family, member 7 [K00572]
  wnt7bb (105913395): wingless-type MMTV integration site family, member 7 [K00572]
  wnt7ab (122130247): wingless-type MMTV integration site family, member 7 [K00572]
  wnt9b (105898630): wingless-type MMTV integration site family, member 9 [K01064]
  wnt9a (105900565): wingless-type MMTV integration site family, member 9 [K01064]
  wnt10b (105897339): wingless-type MMTV integration site family, member 10 [K01357]
  wnt10a (105902651): wingless-type MMTV integration site family, member 10 [K01357]
  wnt11f2 (105893175): wingless-type MMTV integration site family, member 11 [K01384]
  wnt11 (105900385): wingless-type MMTV integration site family, member 11 [K01384]
  wnt16 (105909549): wingless-type MMTV integration site family, member 16 [K01558]
  dand5 (105906074): cerberus 1 [K01645]
  wif1 (105896952): WNT inhibitory factor 1 [K01691]
  apc2 (105896425): adenomatosis polyposis coli protein [K02085]
  apc (105911864): adenomatosis polyposis coli protein [K02085]
  105890386: catenin beta 1 [K02105]
  ctnnb1 (105910776): catenin beta 1 [K02105]
  axin1 (105890806): axin 1 [K02157]
  105893690: axin 1 [K02157]
  dkk1b (105893582): dickkopf 1/2/4 [K02165]
  dkk1a (105902263): dickkopf 1/2/4 [K02165]
  sfrp1b (105888605): secreted frizzled-related protein 1 [K02166]
  sfrp1a (105889956): secreted frizzled-related protein 1 [K02166]
  sfrp2 (105903968): secreted frizzled-related protein 2 [K02176]
  sfrp5 (105904374): secreted frizzled-related protein 5 [K02222]
  fzd3a (105894433): frizzled 3 [K02329]
  fzd3b (105911197): frizzled 3 [K02329]
  105906681: segment polarity protein dishevelled homolog DVL-2-like isoform X2 [K02353]
  fzd4 (105909328): frizzled 4 [K02354]
  fzd8a (105906249): frizzled 5/8 [K02375]
  fzd6 (105890431): frizzled 6 [K02376]
  105895434: frizzled 1/7 [K02432]
  fzd7b (105901785): frizzled 1/7 [K02432]
  fzd1 (105910048): frizzled 1/7 [K02432]
  tcf7 (105893198): transcription factor 7 [K02620]
  prkcab (105892049): protein kinase C alpha type isoform X2 [K02677; EC 2.7.11.13]
  prkcaa (105900227): protein kinase C, alpha, a isoform X1 [K02677; EC 2.7.11.13]
  fzd10 (105904891): frizzled 9/10 [K02842]
  fzd9a (105906695): frizzled 9/10 [K02842]
  fzd9b (105911170): frizzled 9/10 [K02842]
  lrp6 (105909617): low-density lipoprotein receptor-related protein 6 isoform X1 [K03068]
  lrp5 (105911296): low-density lipoprotein receptor-related protein 5 isoform X4 [K03068]
  gsk3ba (105904055): glycogen synthase kinase-3 beta isoform X1 [K03083; EC 2.7.11.26]
  105911913: glycogen synthase kinase-3 beta isoform X1 [K03083; EC 2.7.11.26]
  skp1 (105893238): S-phase kinase-associated protein 1 [K03094]
  105912995: S-phase kinase-associated protein 1-like [K03094]
  gbp (105893987): frequently rearranged in advanced T-cell lymphomas 2 [K03096]
  csnk2a2a (105892920): casein kinase 2, alpha prime polypeptide a [K03097; EC 2.7.11.1]
  105895941: casein kinase II subunit alpha [K03097; EC 2.7.11.1]
  zgc:86598 (105902032): STKc_CK2_alpha domain-containing protein [K03097; EC 2.7.11.1]
  csnk2a1 (105910791): casein kinase II subunit alpha [K03097; EC 2.7.11.1]
  csnk2b (105903714): casein kinase II subunit beta [K03115]
  wnt1 (105897341): wingless-type MMTV integration site family, member 1 [K03209]
  nkd2b (105894495): naked cuticle [K03213]
  nkd1 (105899729): naked cuticle [K03213]
  cxxc4 (105903881): Dvl-binding protein IDAX [K03344]
  senp2 (105894557): sentrin-specific protease 2 [K03345; EC 3.4.22.68]
  cul1b (105905242): cullin-1b [K03347]
  cul1a (105907046): cullin-1a [K03347]
  fbxw11a (105893085): F-box and WD repeat domain-containing 11-A isoform X2 [K03362]
  105905987: F-box and WD repeat domain-containing 11-B isoform X2 [K03362]
  rbx1 (105897984): E3 ubiquitin-protein ligase RBX1 [K03868; EC 2.3.2.32]
  105910344: leucine-rich repeat-containing G protein-coupled receptor 5 [K04308]
  lgr4 (105893106): leucine-rich repeat-containing G protein-coupled receptor 4 [K04309]
  prkacab (105891269): cAMP-dependent protein kinase catalytic subunit alpha isoform X1 [K04345; EC 2.7.11.11]
  prkacbb (105899109): protein kinase, cAMP-dependent, catalytic, beta b isoform X3 [K04345; EC 2.7.11.11]
  prkacaa (105910964): protein kinase, cAMP-dependent, catalytic, alpha, genome duplicate a isoform X1 [K04345; EC 2.7.11.11]
  prkacba (122130206): cAMP-dependent protein kinase catalytic subunit alpha-like isoform X1 [K04345; EC 2.7.11.11]
  ppp3ccb (105889776): protein phosphatase 3, catalytic subunit, gamma isozyme, b isoform X1 [K04348; EC 3.1.3.16]
  ppp3cca (105890035): protein phosphatase 3, catalytic subunit, gamma isozyme, a isoform X3 [K04348; EC 3.1.3.16]
  ppp3ca (105893045): serine/threonine-protein phosphatase 2B catalytic subunit alpha isoform isoform X1 [K04348; EC 3.1.3.16]
  105895419: serine/threonine-protein phosphatase 2B catalytic subunit alpha isoform isoform X4 [K04348; EC 3.1.3.16]
  ppp3cb (105897431): serine/threonine-protein phosphatase 2B catalytic subunit beta isoform isoform X1 [K04348; EC 3.1.3.16]
  myca (105889299): transcriptional regulator Myc-A [K04377]
  mycb (105907531): transcriptional regulator Myc-B [K04377]
  axin2 (105891815): axin 2 [K04385]
  105900210: axin 2 [K04385]
  rac1a (122130089): ras-related C3 botulinum toxin substrate 1 [K04392]
  122130579: ras-related C3 botulinum toxin substrate 1-like [K04392]
  map3k7 (105894847): mitogen-activated protein kinase kinase kinase 7 isoform X1 [K04427; EC 2.7.11.25]
  mapk8b (105893927): mitogen-activated protein kinase 8 isoform X1 [K04440; EC 2.7.11.24]
  mapk8a (105904364): mitogen-activated protein kinase 8 isoform X2 [K04440; EC 2.7.11.24]
  mapk9 (105907444): mitogen-activated protein kinase 9 isoform X1 [K04440; EC 2.7.11.24]
  mapk10 (105911485): mitogen-activated protein kinase 10 isoform X3 [K04440; EC 2.7.11.24]
  105912369: mitogen-activated protein kinase 9-like [K04440; EC 2.7.11.24]
  nfatc1 (105891992): LOW QUALITY PROTEIN: nuclear factor of activated T-cells, cytoplasmic 1 [K04446]
  105905363: nuclear factor of activated T-cells, cytoplasmic 1 isoform X1 [K04446]
  105891385: transcription factor AP-1 [K04448]
  june (105902506): junE proto-oncogene, AP-1 transcription factor subunit [K04448]
  jun (122131950): transcription factor AP-1 [K04448]
  105906573: cellular tumor antigen p53-like [K04451]
  105906613: cellular tumor antigen p53-like isoform X1 [K04451]
  105907172: cellular tumor antigen p53 [K04451]
  nlk2 (105902814): serine/threonine-protein kinase NLK [K04468; EC 2.7.11.24]
  nlk1 (105911998): nemo-like kinase, type 1 [K04468; EC 2.7.11.24]
  tcf7l1b (105902771): transcription factor 7-like 1 [K04490]
  tcf7l1a (105912913): transcription factor 7-like 1 [K04490]
  tcf7l2 (105912592): transcription factor 7-like 2 [K04491]
  lef1 (105903964): lymphoid enhancer-binding factor 1 [K04492]
  ctnnbip1 (105899065): beta-catenin-interacting protein 1 (inhibitor of beta-catenin and Tcf-4) [K04493]
  chd8 (105907043): chromodomain helicase DNA binding protein 8 [K04494; EC 5.6.2.-]
  sox17 (105894761): transcription factor SOX17 (SOX group F) [K04495]
  ctbp1 (105896771): C-terminal-binding protein 1 [K04496; EC 1.1.1.428]
  105902259: altered inheritance of mitochondria protein 3-like [K04496; EC 1.1.1.428]
  ctbp2l (105903315): C-terminal binding protein 2, like isoform X2 [K04496; EC 1.1.1.428]
  105906715: C-terminal-binding protein 1 isoform X1 [K04496; EC 1.1.1.428]
  105907421: C-terminal-binding protein 1 isoform X4 [K04496; EC 1.1.1.428]
  tle3a (105892380): groucho [K04497]
  tle3b (105906541): groucho [K04497]
  ep300a (105888738): E1A/CREB-binding protein [K04498; EC 2.3.1.48]
  crebbpa (105896882): E1A/CREB-binding protein [K04498; EC 2.3.1.48]
  ep300b (105897972): E1A/CREB-binding protein [K04498; EC 2.3.1.48]
  ruvbl1 (105908254): RuvB-like protein 1 [K04499; EC 5.6.2.4]
  smad10b (105896117): mothers against decapentaplegic homolog 4 [K04501]
  smad4b (105901183): mothers against decapentaplegic homolog 4 [K04501]
  smad10a (105906332): mothers against decapentaplegic homolog 4 [K04501]
  smad4a (105911919): mothers against decapentaplegic homolog 4 [K04501]
  ccnd1 (105911298): G1/S-specific cyclin-D1 [K04503]
  ppardb (105893672): peroxisome proliferator-activated receptor delta [K04504]
  pparda (105900309): peroxisome proliferator-activated receptor delta [K04504]
  psen1 (105899117): presenilin-1 isoform X1 [K04505; EC 3.4.23.-]
  siah1 (105904512): E3 ubiquitin-protein ligase Siah1 isoform X1 [K04506; EC 2.3.2.27]
  cacybp (105899341): calcyclin binding protein [K04507]
  tbl1xr1b (105889501): transducin (beta)-like 1 [K04508]
  tbl1x (105898084): transducin (beta)-like 1 [K04508]
  tbl1xr1a (105913194): transducin (beta)-like 1 [K04508]
  105889412: vang-like [K04510]
  vangl1 (105899350): vang-like [K04510]
  vangl2 (122129134): vang-like [K04510]
  prickle3 (105893625): prickle [K04511]
  prickle2a (105898959): prickle [K04511]
  prickle1b (105902599): prickle [K04511]
  prickle1a (105908794): prickle [K04511]
  prickle2b (105912185): prickle [K04511]
  daam2 (105888549): disheveled-associated activator of morphogenesis 2 [K04512]
  daam1b (105897733): disheveled-associated activator of morphogenesis 1b isoform X1 [K04512]
  daam1a (105899673): LOW QUALITY PROTEIN: disheveled-associated activator of morphogenesis 1 [K04512]
  rhoac (105890655): rho-related GTP-binding protein RhoA-C [K04513]
  rhoaa (105893671): rho-related GTP-binding protein RhoA-C-like [K04513]
  rhoab (105900164): rho-related GTP-binding protein RhoA-B [K04513]
  rhocb (105902219): rho-related GTP-binding protein RhoA-D [K04513]
  105904931: rho-related GTP-binding protein RhoA-B [K04513]
  rhoca (105908082): ras homolog family member Ca [K04513]
  camk2b2 (105889509): calcium\/calmodulin-dependent protein kinase type II subunit beta isoform X2 [K04515; EC 2.7.11.17]
  camk2g1 (105892792): calcium\/calmodulin-dependent protein kinase (CaM kinase) II gamma 1 [K04515; EC 2.7.11.17]
  105893860: calcium\/calmodulin-dependent protein kinase type II subunit beta isoform X4 [K04515; EC 2.7.11.17]
  camk2g2 (105900279): calcium\/calmodulin-dependent protein kinase type II subunit gamma [K04515; EC 2.7.11.17]
  camk2d2 (105904015): calcium\/calmodulin-dependent protein kinase type II delta 2 chain isoform X6 [K04515; EC 2.7.11.17]
  camk2a (105904607): calcium\/calmodulin-dependent protein kinase type II subunit alpha isoform X2 [K04515; EC 2.7.11.17]
  105907237: calcium\/calmodulin-dependent protein kinase type II delta 1 chain isoform X1 [K04515; EC 2.7.11.17]
  celsr1a (105898172): cadherin EGF LAG seven-pass G-type receptor 1 isoform X1 [K04600]
  celsr1b (105913361): cadherin EGF LAG seven-pass G-type receptor 1 isoform X1 [K04600]
  celsr2 (105897854): cadherin EGF LAG seven-pass G-type receptor 2 isoform X1 [K04601]
  celsr3 (105906365): cadherin EGF LAG seven-pass G-type receptor 3 [K04602]
  ror1 (105913146): inactive tyrosine-protein kinase transmembrane receptor ROR1 [K05122; EC 2.7.10.1]
  ror2 (105908404): tyrosine-protein kinase transmembrane receptor ROR2 [K05123; EC 2.7.10.1]
  ryk (105898342): tyrosine-protein kinase RYK isoform X1 [K05128; EC 2.7.10.1]
  plcb3 (105894140): LOW QUALITY PROTEIN: 1-phosphatidylinositol 4,5-bisphosphate phosphodiesterase beta-3 [K05858; EC 3.1.4.11]
  plcb2 (105908175): 1-phosphatidylinositol 4,5-bisphosphate phosphodiesterase beta-2 [K05858; EC 3.1.4.11]
  plcb1 (105909410): 1-phosphatidylinositol 4,5-bisphosphate phosphodiesterase beta-1 isoform X1 [K05858; EC 3.1.4.11]
  plcb4a (105909428): 1-phosphatidylinositol 4,5-bisphosphate phosphodiesterase beta-4 isoform X3 [K05858; EC 3.1.4.11]
  plcb4b (105910660): 1-phosphatidylinositol 4,5-bisphosphate phosphodiesterase beta-4 isoform X1 [K05858; EC 3.1.4.11]
  plcb1l (105910663): 1-phosphatidylinositol 4,5-bisphosphate phosphodiesterase beta-1-like [K05858; EC 3.1.4.11]
  ppp3r1b (105901568): calcineurin subunit B type 1b isoform X1 [K06268]
  ppp3r1a (122132202): calcineurin subunit B type 1 isoform X1 [K06268]
  rac2 (105892187): ras-related C3 botulinum toxin substrate 2 [K07860]
  rac3b (105891207): ras-related C3 botulinum toxin substrate 3 [K07861]
  rac3a (105899959): ras-related C3 botulinum toxin substrate 3a [K07861]
  gpc4 (105912728): glypican 4 [K08110]
  lgr6 (105889849): leucine-rich repeat-containing G protein-coupled receptor 6 [K08399]
  csnk1a1 (105908144): casein kinase I isoform X1 [K08957; EC 2.7.11.1]
  csnk1e (105897698): casein kinase I isoform X2 [K08960; EC 2.7.11.1]
  ccnd2b (105896745): G1/S-specific cyclin-D2b [K10151]
  ccndx (105897673): cyclin Dx [K10151]
  ccnd3 (105897896): G1/S-specific cyclin-D3 [K10152]
  bambia (105889357): BMP and activin membrane-bound inhibitor [K10162]
  bambib (105910985): BMP and activin membrane-bound inhibitor [K10162]
  sirt1 (105906114): NAD-dependent protein deacetylase sirtuin 1 [K11411; EC 2.3.1.286]
  rnf43 (105896055): E3 ubiquitin-protein ligase RNF43 [K15694; EC 2.3.2.27]
  znrf3 (105893862): E3 ubiquitin-protein ligase znrf3 isoform X1 [K16273; EC 2.3.2.27]
  sost (105888839): sclerostin [K16834]
  nfatc2a (105906359): nuclear factor of activated T-cells, cytoplasmic 2 [K17332]
  nfatc2b (105907458): nuclear factor of activated T-cells, cytoplasmic 2 [K17332]
  nfatc3a (105899768): nuclear factor of activated T-cells, cytoplasmic 3 [K17333]
  nfatc3b (105908735): LOW QUALITY PROTEIN: nuclear factor of activated T-cells, cytoplasmic 3 [K17333]
  nfatc4 (105889450): nuclear factor of activated T-cells, cytoplasmic 4 [K17334]
  rock2a (105895559): rho-associated protein kinase 2 isoform X1 [K17388; EC 2.7.11.39]
  rock2b (105901497): rho-associated protein kinase 2b isoform X1 [K17388; EC 2.7.11.39]
  rspo1 (105897691): R-spondin 1 [K19471]
  serpinf1 (105892268): pigment epithelium-derived factor [K19614]
  invs (105893955): inversin [K19626]
  105899995: protein kinase C beta type [K19662; EC 2.7.11.13]
  prkcba (105905767): LOW QUALITY PROTEIN: protein kinase C, beta a [K19662; EC 2.7.11.13]
  prkcg (105894611): protein kinase C gamma type [K19663; EC 2.7.11.13]
  notum2 (105903431): O-palmitoleoyl-L-serine hydrolase [K19882; EC 3.1.1.98]
  notum1a (105908950): O-palmitoleoyl-L-serine hydrolase [K19882; EC 3.1.1.98]
  ankrd6b (105894828): ankyrin repeat domain-containing protein 6 [K21435]
  ankrd6a (105908228): ankyrin repeat domain-containing protein 6 [K21435]
  ccn4b (105899255): cellular communication network factor 4b [K22471]
  ccn4a (105902008): cellular communication network factor 4a [K22471]
  rspo2 (105905366): R-spondin 2 [K23097]
  rspo3 (105908894): R-spondin 3 [K23098]
  cby1 (105888827): protein chibby 1 [K23402]
  116218000: protein chibby 1 [K23402]
  ctnnd2a (105890168): catenin delta-2 [K23491]
  ctnnd2b (105900529): catenin delta-2 [K23491]
  smad3b (105892538): mothers against decapentaplegic homolog 3 [K23605]
  smad3a (105906487): mothers against decapentaplegic homolog 3 [K23605]
  frzb (105905918): secreted frizzled-related protein 3 [K25481]
  ccdc88c (105890979): protein Daple [K25811]
  105889421: protein APCDD1 [K25812]
  105890143: protein APCDD1-like [K25812]
  ccar2 (105911862): cell cycle and apoptosis regulator protein 2 [K25816]
  lzts2b (105894026): leucine zipper putative tumor suppressor 2 [K26471]
  lzts2a (105911578): leucine zipper putative tumor suppressor 2 [K26471]
  mcc (105902523): colorectal mutant cancer protein [K26734]
